One subsystem of Minicystis-rosea (paromita98/RECONSTRUCTION-OF-GENOME-SCALE-METABOLIC-MODEL), a genome-scale metabolic model of Minicystis rosea: 5 reactions and 1 gene.

1. S-Adenosyl-L-methionine:unsaturated-phospholipid methyltransferase (cyclizing), EC 2.1.1.79
   S-Adenosyl-L-methionine + Phospholipid olefinic fatty acid → H+ + S-Adenosyl-homocysteine + Phospholipid cyclopropane fatty acid  (cytosol)
   Genes: NZ_CP016211_1_10242767_10243945
   KEGG R03411; MetaNetX MNXR108154

2. cyclopropane fatty acid synthase (Phosphatidylethanolamine, n-C16:0), EC 2.1.1.79
   2 S-Adenosyl-L-methionine + phosphatidylethanolamine dihexadec-9enoyl → 3 H+ + 2 S-Adenosyl-homocysteine + cyclopropane phosphatidylethanolamine dihexadec-9,10-cyclo-anoyl  (cytosol)
   Genes: NZ_CP016211_1_10242767_10243945

3. cyclopropane fatty acid synthase (Phosphatidylglycerol, n-C16:0), EC 2.1.1.79
   2 S-Adenosyl-L-methionine + Phosphatidylglycerol dihexadec-9-enoyl → 2 H+ + 2 S-Adenosyl-homocysteine + cyclopropane phosphatidylglycerol dihexadec-9,10-cyclo-anoyl  (cytosol)
   Genes: NZ_CP016211_1_10242767_10243945

4. cyclopropane fatty acid synthase (Phosphatidylethanolamine, n-C18:0), EC 2.1.1.79
   2 S-Adenosyl-L-methionine + phosphatidylethanolamine dioctadec-11-enoyl → 3 H+ + 2 S-Adenosyl-homocysteine + cyclopropane phosphatidylethanolamine dioctadec-11,12-cyclo-anoyl  (cytosol)
   Genes: NZ_CP016211_1_10242767_10243945

5. cyclopropane fatty acid synthase (Phosphatidylglycerol, n-C18:0), EC 2.1.1.79
   2 S-Adenosyl-L-methionine + Phosphatidylglycerol dioctadec-11-enoyl → 2 H+ + 2 S-Adenosyl-homocysteine + cyclopropane phosphatidylglycerol dioctadec-11,12-cyclo-anoyl  (cytosol)
   Genes: NZ_CP016211_1_10242767_10243945

Subsystem: sterculate biosynthesis